A KEGG organism pathway
Organism: Ailuropoda melanoleuca (giant panda) (Eukaryotes > Animals > Mammals > Carnivora)
Projected from a reference pathway through KEGG orthologs, so not all of it need apply to this organism.

Interactions and regulation (reference wiring, genes placed by orthology):
- Key: -> activation, -| inhibition, => induced expression, =| repressed expression, --- binding, -+- dissociation, ..> indirect effect, -/- lost interaction, ... state change.
- LAMC3 group (LAMC3, LAMB4, LAMA1, LAMA2, LAMA5, LAMA3, LAMA4, LAMB1, LAMB2, LAMB3, LAMC1, LAMC2) -> the complex of ITGB1 + ITGA3
- VCAM1 -> the complex of ITGA9 + ITGB1
- FN1 -> the complex of ITGB1 + ITGA5
- FN1 -> the complex of ITGAV/100482044 [ITGAV] + ITGB1
- COL5A3 group (COL5A3, COL3A1, COL5A2, COL2A1, COL1A2, COL11A2, COL1A1, COL27A1, COL5A1, COL4A3, COL4A1, COL4A4, COL4A2, COL4A6, COL4A5, COL6A6, COL6A1, COL6A3, COL6A2, COL6A5, COL9A2, COL9A3, COL9A1, 105241345 [COL6A]) -> the complex of ITGB1 + ITGA1
- LAMC3 group -> the complex of ITGB1 + ITGA1
- COL5A3 group -> the complex of ITGA2 + ITGB1
- LAMC3 group -> the complex of ITGA2 + ITGB1
- CHAD -> the complex of ITGA2 + ITGB1
- RELN -> the complex of ITGB1 + ITGA3
- THBS4 group (THBS4, THBS3, COMP, THBS2, THBS1) -> the complex of ITGB1 + ITGA3
- LAMC3 group -> the complex of ITGB1 + ITGA6
- SPP1 -> the complex of ITGA9 + ITGB1
- TNR group (TNR, TNN, TNC, TNXB) -> the complex of ITGA9 + ITGB1
- VCAM1 -> the complex of ITGB1 + ITGA4
- ICAM4 -> the complex of ITGB1 + ITGA4
- MADCAM1 -> the complex of ITGB1 + ITGA4
- CDH1/105240970 [CDH1] -> the complex of ITGAE + ITGB7
- ICAM1 group (ICAM1, ICAM2, ICAM3, ICAM4) -> the complex of ITGAL + ITGB2
- C3 -> the complex of ITGAM + ITGB2
- ICAM1/ICAM4 -> the complex of ITGAM + ITGB2
- FGA/FGB/FGG -> the complex of ITGAM + ITGB2
- FN1 -> the complex of ITGA8 + ITGB1
- VTN -> the complex of ITGA8 + ITGB1
- TNR group -> the complex of ITGA8 + ITGB1
- FBN1 -> the complex of ITGB1 + ITGA5
- DSPP -> the complex of ITGB1 + ITGA5
- SPP1 -> the complex of ITGB1 + ITGA5
- THBS4 group -> the complex of ITGB1 + ITGA5
- SPP1 -> the complex of ITGAV/100482044 [ITGAV] + ITGB1
- VTN -> the complex of ITGAV/100482044 [ITGAV] + ITGB1
- VTN -> the complex of ITGAV/100482044 [ITGAV] + ITGB3
- FN1 -> the complex of ITGAV/100482044 [ITGAV] + ITGB3
- VWF -> the complex of ITGAV/100482044 [ITGAV] + ITGB3
- SPP1 -> the complex of ITGAV/100482044 [ITGAV] + ITGB3
- COL5A3 group -> the complex of ITGA10 + ITGB1
- COL5A3 group -> the complex of ITGA11 + ITGB1
- LAMC3 group -> the complex of ITGB1 + ITGA7
- LAMC3 group -> the complex of ITGA6 + ITGB4
- FN1 -> the complex of ITGA4 + ITGB7
- FN1 -> the complex of ITGB1 + ITGA4
- SPP1 -> the complex of ITGB1 + ITGA4
- THBS4 group -> the complex of ITGB1 + ITGA4
- MADCAM1 -> the complex of ITGA4 + ITGB7
- VCAM1 -> the complex of ITGA4 + ITGB7
- C3 -> the complex of ITGAX + ITGB2
- ICAM1/ICAM4 -> the complex of ITGAX + ITGB2
- FGA/FGB/FGG -> the complex of ITGAX + ITGB2
- ICAM3 -> the complex of 100475345 [ITGAD]/100475588 [ITGAD] + ITGB2
- VCAM1 -> the complex of 100475345 [ITGAD]/100475588 [ITGAD] + ITGB2
- FGA/FGB/FGG -> the complex of 100475345 [ITGAD]/100475588 [ITGAD] + ITGB2
- the complex of NPNT + FREM1/FREM2 + FRAS1 -> the complex of ITGA8 + ITGB1
- FN1 -> the complex of ITGA2B + ITGB3
- VWF -> the complex of ITGA2B + ITGB3
- THBS4 group -> the complex of ITGA2B + ITGB3
- FGA/FGB/FGG -> the complex of ITGA2B + ITGB3
- THBS4 group -> the complex of ITGAV/100482044 [ITGAV] + ITGB3
- VTN -> the complex of ITGAV/100482044 [ITGAV] + ITGB5
- IBSP -> the complex of ITGAV/100482044 [ITGAV] + ITGB5
- SPP1 -> the complex of ITGAV/100482044 [ITGAV] + ITGB5
- DMP1 -> the complex of ITGAV/100482044 [ITGAV] + ITGB3
- FGA/FGB/FGG -> the complex of ITGAV/100482044 [ITGAV] + ITGB3
- TGFB1 -> the complex of ITGAV/100482044 [ITGAV] + ITGB5
- SPP1 -> the complex of ITGA4 + ITGB7
- FN1 -> the complex of 100475345 [ITGAD]/100475588 [ITGAD] + ITGB2
- VTN -> the complex of ITGA2B + ITGB3
- FN1 -> the complex of ITGB6 + ITGAV/100482044 [ITGAV]
- TNR group -> the complex of ITGB6 + ITGAV/100482044 [ITGAV]
- FN1 -> the complex of ITGB8 + ITGAV/100482044 [ITGAV]
- DSPP -> the complex of ITGB6 + ITGAV/100482044 [ITGAV]
- TGFB1 -> the complex of ITGB6 + ITGAV/100482044 [ITGAV]
- TGFB1 -> the complex of ITGB8 + ITGAV/100482044 [ITGAV]
- CHAD group (LAMC3, CHAD, COL5A3, COL3A1, COL5A2, COL2A1, COL1A2, COL11A2, COL1A1, COL27A1, COL5A1, COL4A3, COL4A1, COL4A4, COL4A2, COL4A6, COL4A5, COL6A6, COL6A1, COL6A3, COL6A2, COL6A5, COL9A2, COL9A3, COL9A1, THBS4, THBS3, COMP, THBS2, FREM1, FREM2, DMP1, DSPP, FBN1, FGA, FGB, FGG, LAMB4, FN1, NPNT, LAMA1, LAMA2, TNR, TNN, TNC, TNXB, IBSP, ICAM1, ICAM2, ICAM3, ICAM4, LAMA5, LAMA3, LAMA4, LAMB1, LAMB2, LAMB3, LAMC1, LAMC2, RELN, SPP1, TGFB1, THBS1, C3, VCAM1, VTN, VWF, FRAS1, MADCAM1, CDH1, 105241345 [COL6A], 105240970 [CDH1]) -> the complex of ITGB1 group (ITGB1, ITGB2, ITGB3, ITGB4, ITGB5, ITGB6, ITGB7, ITGB8) + ITGA11 group (ITGA11, ITGA6, ITGA1, ITGA2, ITGA2B, ITGA3, ITGA4, ITGA5, ITGA7, ITGA9, ITGAE, ITGAL, ITGAM, ITGAV, ITGAX, ITGA10, ITGA8, 100475345 [ITGAD], 100475588 [ITGAD], 100482044 [ITGAV])
- the complex of ITGB1 group + ITGA11 group -> FLNA/FLNC/FLNB; TLN2/TLN1; VCL; PXN; ACTN4 group (ACTN4, ACTN1, ACTN2, ACTN3); FERMT2/FERMT1/FERMT3; the complex of PARVA/PARVG/PARVB + LIMS1/LIMS2 + ILK; PTK2; SRC
- PXN -> ACTG1 group (ACTG1, 100481739 [ACTB_G1], 117800125 [ACTB_G1], 117800181 [ACTB_G1], 117800361 [ACTB_G1], 117800408 [ACTB_G1])
- VCL -> ACTG1 group
- TLN2/TLN1 -> ACTG1 group
- FLNA/FLNC/FLNB -> ACTG1 group
- the complex of PARVA/PARVG/PARVB + LIMS1/LIMS2 + ILK -> ACTG1 group; ARHGEF6
- ARHGEF6 -> RAC1/RAC2/RAC3; CDC42
- CDC42 -> ACTG1 group (indirect effect)
- RAC1/RAC2/RAC3 -> ACTG1 group (indirect effect)
- ACTN4 group -> ACTG1 group
- SRC -> PIK3R3 group (PIK3R3, PIK3R2, PIK3R5, PIK3R1, PIK3CB, PIK3CG, PIK3CA, PIK3CD)
- PIK3R3 group -> AKT1/AKT2/AKT3 (indirect effect)
- AKT1/AKT2/AKT3 -> MTOR (phosphorylation)
- PTK2 -> PIK3R3 group
- ILK -| GSK3B (phosphorylation)
- ILK -> AKT1/AKT2/AKT3 (phosphorylation)
- GSK3B -| CTNNB1 (phosphorylation)
- CTNNB1 -> CCND1/CCND2/CCND3 (indirect effect)
- VEGFD group (VEGFD, VEGFC, HGF, IGF1, PDGFA, PDGFB, PGF, PDGFD, PDGFC, VEGFA, VEGFB, 100467733 [EGF]) -> ERBB2 group (ERBB2, FLT1, FLT4, IGF1R, KDR, MET, PDGFRA, PDGFRB)
- ERBB2 group --- NCK2
- NCK2 --- LIMS1/LIMS2

Genes:
- PIK3CB (100463775): phosphatidylinositol-4,5-bisphosphate 3-kinase, catalytic subunit beta [K00922; EC 2.7.1.153]
- PIK3CG (100470322): phosphatidylinositol-4 [K00922; EC 2.7.1.153]
- PIK3CA (100479294): phosphatidylinositol-4 [K00922; EC 2.7.1.153]
- PIK3CD (100479580): phosphatidylinositol-4 [K00922; EC 2.7.1.153]
- CTNNB1 (100477834): catenin beta-1-like [K02105]
- PIK3R3 (100467916): phosphatidylinositol 3-kinase regulatory subunit gamma-like [K02649]
- PIK3R2 (100475291): phosphatidylinositol 3-kinase regulatory subunit beta-like [K02649]
- PIK3R5 (100477067): phosphoinositide 3-kinase regulatory subunit 5-like [K02649]
- PIK3R1 (100483828): phosphatidylinositol 3-kinase regulatory subunit alpha-like [K02649]
- GSK3B (100479224): glycogen synthase kinase 3 beta [K03083; EC 2.7.11.26]
- VWF (100468710): von Willebrand factor-like [K03900]
- FGA (100469401): fibrinogen alpha chain [K03903]
- FGB (100466140): fibrinogen beta chain [K03904]
- FGG (100466387): fibrinogen gamma chain [K03905]
- C3 (100472549): complement C3-like [K03990]
- 100467733: epidermal growth factor [K04357]
- PDGFA (100473486): platelet-derived growth factor subunit A-like [K04359]
- PDGFB (100475543): platelet-derived growth factor subunit B-like [K04359, K17386]
- PDGFRA (100464991): platelet-derived growth factor receptor, alpha polypeptide [K04363; EC 2.7.10.1]
- RAC1 (100465648): ras-related C3 botulinum toxin substrate 1 [K04392]
- CDC42 (100465076): cell division control protein 42 homolog [K04393]
- FLNA (100467791): filamin A, alpha [K04437]
- FLNC (100475857): filamin C, gamma [K04437]
- FLNB (100481308): filamin B, beta [K04437, K27392]
- AKT1 (100465793): RAC-alpha serine/threonine-protein kinase-like [K04456; EC 2.7.11.1]
- AKT2 (100468763): v-akt murine thymoma viral oncogene homolog 2 [K04456; EC 2.7.11.1]
- AKT3 (100480414): v-akt murine thymoma viral oncogene homolog 3 (protein kinase B, gamma) [K04456; EC 2.7.11.1]
- CCND1 (100469787): g1/S-specific cyclin-D1-like [K04503]
- THBS4 (100471588): thrombospondin-4-like [K04659]
- THBS3 (100475917): thrombospondin 3 [K04659]
- COMP (100479895): cartilage oligomeric matrix protein-like [K04659]
- THBS2 (100481026): thrombospondin-2-like [K04659]
- ERBB2 (100480029): receptor tyrosine-protein kinase erbB-2-like [K05083; EC 2.7.10.1]
- IGF1R (100471374): insulin-like growth factor 1 receptor [K05087; EC 2.7.10.1]
- PDGFRB (100472005): beta-type platelet-derived growth factor receptor-like [K05089; EC 2.7.10.1]
- FLT1 (100483462): fms-related tyrosine kinase 1 (vascular endothelial growth factor/vascular permeability factor receptor) [K05096; EC 2.7.10.1]
- FLT4 (100478767): vascular endothelial growth factor receptor 3-like [K05097; EC 2.7.10.1]
- KDR (100484938): kinase insert domain receptor (a type III receptor tyrosine kinase) [K05098; EC 2.7.10.1]
- MET (100480742): hepatocyte growth factor receptor-like [K05099; EC 2.7.10.1]
- VEGFA (100482983): vascular endothelial growth factor A-like [K05448]
- VEGFD (100482213): c-fos induced growth factor (vascular endothelial growth factor D) [K05449]
- VEGFC (100483046): vascular endothelial growth factor C-like [K05449]
- PDGFD (100479872): platelet-derived growth factor D-like [K05450]
- PDGFC (100481171): platelet derived growth factor C [K05450]
- IGF1 (100473254): insulin-like growth factor 1 (somatomedin C) [K05459]
- HGF (100463560): hepatocyte growth factor-like [K05460]
- LAMC1 (100476326): laminin, gamma 1 (formerly LAMB2) [K05635]
- LAMB1 (100472572): laminin, beta 1 [K05636]
- LAMA1 (100465830): laminin, alpha 1 [K05637]
- LAMA2 (100484712): laminin, alpha 2 [K05637]
- CDH1 (100475573): cadherin-1-like [K05689]
- 105240970: LOW QUALITY PROTEIN: cadherin-1 [K05689]
- ACTG1 (100466132): actin [K05692]
- 100481739: actin [K05692]
- 117800125: actin, cytoplasmic 1 [K05692]
- 117800181: actin, cytoplasmic type 5 isoform X1 [K05692]
- 117800361: actin, cytoplasmic 1-like [K05692]
- 117800408: actin, cytoplasmic 1 [K05692]
- ACTN4 (100467263): alpha-actinin-4-like [K05699]
- ACTN1 (100472341): alpha-actinin-1-like [K05699]
- ACTN2 (100481134): actinin, alpha 2 [K05699]
- ACTN3 (100481456): alpha-actinin-3-like [K05699]
- VCL (100476722): vinculin [K05700]
- SRC (100474271): v-src sarcoma (Schmidt-Ruppin A-2) viral oncogene homolog (avian) [K05704; EC 2.7.10.2]
- FN1 (100464134): fibronectin 1 [K05717]
- ITGAL (100464009): integrin, alpha L (antigen CD11A (p180), lymphocyte function-associated antigen 1; alpha polypeptide) [K05718]
- ITGB1 (100482697): integrin beta-1-like [K05719]
- PTK2 (100464496): focal adhesion kinase 1-like [K05725; EC 2.7.10.2]
- ARHGEF6 (100467664): Rac/Cdc42 guanine nucleotide exchange factor (GEF) 6 [K05729]
- PXN (100474505): paxillin [K05760]
- COL5A3 (100471198): collagen, type V, alpha 3 [K06236]
- COL3A1 (100472350): uncharacterized LOC100472350 [K06236]
- COL5A2 (100472599): collagen, type V, alpha 2 [K06236]
- COL2A1 (100474711): collagen, type II, alpha 1 [K06236, K19719]
- COL1A2 (100474885): collagen alpha-2(I) chain-like [K06236]
- COL11A2 (100476192): collagen, type XI, alpha 2 [K06236]
- COL1A1 (100476237): uncharacterized LOC100476237 [K06236]
- COL27A1 (100477796): collagen, type XXVII, alpha 1 [K06236]
- COL5A1 (100479592): collagen alpha-1(V) chain-like [K06236]
- COL4A3 (100478660): collagen, type IV, alpha 3 (Goodpasture antigen) [K06237]
- COL4A1 (100478752): collagen, type IV, alpha 1 [K06237]
- COL4A4 (100478914): collagen, type IV, alpha 4 [K06237]
- COL4A2 (100479004): collagen alpha-2(IV) chain-like [K06237]
- COL4A6 (100479688): collagen, type IV, alpha 6 [K06237]
- COL4A5 (100480195): collagen alpha-5(IV) chain-like [K06237]
- COL6A6 (100463941): collagen, type VI, alpha 6 [K06238]
- COL6A1 (100464071): collagen alpha-1(VI) chain-like [K06238]
- COL6A3 (100465530): collagen, type VI, alpha 3 [K06238]
- COL6A2 (100483347): collagen alpha-2(VI) chain-like [K06238]
- COL6A5 (100484892): collagen alpha-5(VI) chain isoform X1 [K06238]
- 105241345: collagen alpha-4(VI) chain [K06238]
- LAMA5 (100482780): laminin subunit alpha-5-like [K06240]
- LAMA3 (100484669): laminin, alpha 3 [K06240]
- LAMA4 (100472419): laminin subunit alpha-4-like [K06241]
- LAMB2 (100477974): laminin, gamma 1 (formerly LAMB2) [K06243]
- LAMB3 (100465597): laminin, beta 3 [K06244]
- LAMB4 (100477380): laminin, beta 4 [K06245]
- LAMC2 (100475077): laminin subunit gamma-2-like [K06246]
- LAMC3 (100477198): laminin subunit gamma-3-like [K06247]
- CHAD (100474986): chondroadherin [K06248]
- RELN (100480458): reelin [K06249; EC 3.4.21.-]
- SPP1 (100475539): osteopontin-like [K06250]
- VTN (100480900): vitronectin [K06251]
- TNR (100468841): tenascin R [K06252]
- TNN (100471963): tenascin-N-like [K06252]
- TNC (100473350): tenascin C [K06252]
- TNXB (100478371): tenascin-X-like [K06252]
- IBSP (100476112): bone sialoprotein 2-like [K06253]
- TLN2 (100469891): talin 2 [K06271]
- TLN1 (100471856): talin 1 [K06271]
- ILK (100473650): integrin-linked kinase [K06272; EC 2.7.11.1]
- PARVA (100466429): parvin, alpha [K06275]
- PARVG (100475418): gamma-parvin-like [K06275]
- PARVB (100475657): beta-parvin-like [K06275]
- ITGAM (100475340): integrin, alpha M (complement component 3 receptor 3 subunit) [K06461]
- ITGAX (100475083): integrin, alpha X (complement component 3 receptor 4 subunit) [K06462]
- ITGB2 (100484264): integrin beta-2-like [K06464]
- ITGA2B (100484185): integrin, alpha 2b (platelet glycoprotein IIb of IIb/IIIa complex, antigen CD41) [K06476]
- ITGA1 (100476147): integrin, alpha 1 [K06480]
- ITGA2 (100476403): integrin alpha-2-like [K06481]
- ITGA3 (100479748): integrin alpha-3-like [K06482]
- ITGA4 (100464670): integrin, alpha 4 (antigen CD49D, alpha 4 subunit of VLA-4 receptor) [K06483]
- ITGA5 (100479433): integrin, alpha 5 (fibronectin receptor, alpha polypeptide) [K06484]
- ITGA6 (100474079): integrin, alpha 6 [K06485]
- ICAM3 (100475727): intercellular adhesion molecule 3-like [K06486]
- 100482044: integrin alpha-V-like [K06487]
- ITGAV (100483894): integrin alpha-V-like [K06487]
- ICAM1 (100476475): intercellular adhesion molecule 1-like [K06490]
- ITGB3 (100476256): integrin, beta 3 (platelet glycoprotein IIIa, antigen CD61) [K06493]
- ICAM2 (100474729): intercellular adhesion molecule 2-like [K06523]
- ITGAE (100465195): integrin alpha-E-like [K06524]
- ITGB4 (100469928): integrin beta-4-like [K06525]
- VCAM1 (100480380): vascular cell adhesion protein 1-like [K06527]
- ICAM4 (100476223): intercellular adhesion molecule 4 [K06581]
- ITGA7 (100475280): integrin, alpha 7 [K06583]
- ITGA8 (100478512): integrin, alpha 8 [K06584]
- ITGA9 (100480310): integrin, alpha 9 [K06585]
- ITGA10 (100483953): integrin, alpha 10 [K06586]
- ITGA11 (100479237): integrin, alpha 11 [K06587]
- ITGB5 (100476382): integrin beta-5-like [K06588]
- ITGB6 (100471721): integrin, beta 6 [K06589]
- ITGB7 (100474212): integrin, beta 7 [K06590]
- ITGB8 (100468149): integrin, beta 8 [K06591]
- 100475345: integrin alpha-D-like [K06594]
- 100475588: integrin alpha-D [K06594]
- MADCAM1 (100475332): mucosal addressin cell adhesion molecule 1-like [K06779]
- NPNT (100469947): nephronectin [K06824]
- FBN1 (100475873): fibrillin-1 isoform X1 [K06825]
- MTOR (100471122): mechanistic target of rapamycin (serine/threonine kinase) [K07203; EC 2.7.11.1]
- RAC2 (100469737): ras-related C3 botulinum toxin substrate 2-like [K07860]
- RAC3 (100468971): ras-related C3 botulinum toxin substrate 3-like [K07861]
- COL9A2 (100477095): collagen alpha-2(IX) chain isoform X1 [K08131]
- COL9A3 (105240457): collagen alpha-3(IX) chain [K08131]
- COL9A1 (105240522): collagen alpha-1(IX) chain isoform X2 [K08131]
- CCND2 (100471517): g1/S-specific cyclin-D2-like [K10151]
- CCND3 (100479467): g1/S-specific cyclin-D3-like [K10152]
- TGFB1 (100470703): transforming growth factor beta-1 proprotein isoform X1 [K13375]
- THBS1 (100465724): thrombospondin 1 [K16857]
- VEGFB (100465735): vascular endothelial growth factor B-like [K16858]
- PGF (100480980): placenta growth factor-like [K16859]
- FERMT1 (100466357): fermitin family homolog 1 isoform X1 [K17082]
- FERMT2 (100476892): fermitin family homolog 2 isoform X5 [K17083]
- FERMT3 (100466231): fermitin family homolog 3 [K17084]
- NCK2 (100475197): NCK adaptor protein 2 [K19862]
- DMP1 (100481808): dentin matrix acidic phosphoprotein 1 [K23328]
- LIMS1 (100463871): LIM and senescent cell antigen-like-containing domain protein 1 isoform X1 [K23354]
- LIMS2 (100474920): LIM and senescent cell antigen-like-containing domain protein 2 isoform X3 [K23354]
- FRAS1 (100470155): extracelluar matrix protein FRAS1 [K23379]
- FREM1 (100476197): FRAS1-related extracelluar matrix protein 1/2 [K23380]
- FREM2 (100481878): FRAS1-related extracelluar matrix protein 1/2 [K23380]
- DSPP (105240279): dentin sialophosphoprotein [K23573]

The pathway described above: Integrin signaling - Ailuropoda melanoleuca (giant panda)
KEGG pathway aml04518
